Polyunsaturated fatty acid biosynthesis in Asarcornis scutulata

Class: Lipid metabolism. Proteins placed by automatic annotation (unreviewed entries).

Other members. Genes: Fads2 (ASASCU_R07358, A0A7K7KPB9), Fads1_2 (ASASCU_R11879, A0A7K7KZT1)
